Tetrahydrofolate interconversion in Flavobacterium nackdongense

Class: One-carbon metabolism. Proteins placed by automatic annotation (unreviewed entries).

Member: glycine hydroxymethyltransferase (EC 2.1.2.1). Genes: glyA (E1750_04215, A0A4P6YCG3)
  (6R)-5,10-methylene-5,6,7,8-tetrahydrofolate + glycine + H2O = (6S)-5,6,7,8-tetrahydrofolate + L-serine [RHEA:15481]
Member: methylenetetrahydrofolate reductase (NADH) (EC 1.5.1.54); methylenetetrahydrofolate reductase [NAD(P)H] (EC 1.5.1.20). Genes: metF (E1750_13085, A0A4P6YBV2)
  (6S)-5-methyl-5,6,7,8-tetrahydrofolate + NAD(+) = (6R)-5,10-methylene-5,6,7,8-tetrahydrofolate + NADH + H(+) [RHEA:19821]
Member: methylenetetrahydrofolate dehydrogenase (NADP(+)) (EC 1.5.1.5); methenyltetrahydrofolate cyclohydrolase (EC 3.5.4.9). Genes: folD (E1750_04590, A0A4P6Y6N9)
  (6R)-5,10-methylene-5,6,7,8-tetrahydrofolate + NADP(+) = (6R)-5,10-methenyltetrahydrofolate + NADPH [RHEA:22812]
  (6R)-5,10-methenyltetrahydrofolate + H2O = (6R)-10-formyltetrahydrofolate + H(+) [RHEA:23700]
